MapMan bin: Phytohormone action > brassinosteroid > perception and signal transduction > receptor complex > co-receptor protein kinase (BAK/SERK)
Species: Beta vulgaris
Database: MapMan bin assignment (PLAZA 5.0)
Identifier: 11.3.2.1.2
Parent bin: Phytohormone action > brassinosteroid > perception and signal transduction > receptor complex

Genes assigned to this bin (2):
- EL10Ac1g01705
- EL10Ac1g02253
